Sulfur metabolism in Nakamurella lactea DSM 19367
Subsystem of EMBL GEMs Nakamurella lactea DSM 19367, a genome-scale metabolic model of Nakamurella lactea DSM 19367. It holds 8 reactions and 3 genes.
The model file names no subsystems; reactions are grouped by the subsystem or pathway that their identifiers have in BiGG, VMH, KEGG or MetaCyc, so a group may be only a fragment of its pathway.

1. Adenosine 5'-phosphosulfate reductase; (APSR), EC 1.8.4.10
   Adenosine 5'-phosphosulfate + Reduced thioredoxin => AMP + 2 H+ + Sulfite + Oxidized thioredoxin  (cytosol)

2. Sulfite reductase (ferredoxin dependent) (SULR3)
   8 H+ + Sulfite + 3 Ferredoxin (reduced form 4:2) => 3 H2O + Hydrogen sulfide + 3 Ferredoxin (oxidized form 4:2)  (cytosol)

3. Thiosulfate Reductase (TSULR3e), EC 2.8.1.3
   2 Reduced glutathione + Thiosulfate <=> Oxidized glutathione + Hydrogen sulfide + Sulfite  (cytosol)

4. FMNH2 dependent monooxygenase (FDMOtau)
   Reduced FMN + O2 + Taurine => Aminoacetaldehyde + FMN + H+ + H2O + Sulfite  (cytosol)
   Genes: WP_029135452.1

5. Aminoacetaldehyde oxidation (ALDD31)
   Aminoacetaldehyde + H2O + NAD+ => Glycine + 2 H+ + NADH  (cytosol)

6. MSHAMID
   H2O + Bimane conjugated mycothiol (mtb) => 1D-myo-inositol 2-deoxy-D-glucopyranoside + Acetyl-cystine-bimane  (cytosol)
   Genes: WP_084615045.1

7. Mycothiol synthase (MSHS)
   Acetyl-CoA + Cys-1D-myo-inositol 2-deoxy-D-glucopyranoside => CoA + Mycothiol (reduced)  (cytosol)
   Genes: WP_084614592.1

8. Metanesulfonate reductase  NADPH2 (MSULR), EC 1.8.2.2
   3 H2O + 3 NADP+ + Methanethiol <=> 4 H+ + Methanesulfonate + 3 NADPH  (cytosol)

Genes: WP_029135452.1, WP_084615045.1, WP_084614592.1